DNA replication in Roseimaritima multifibrata

Class: Genetic information processing. Proteins placed by automatic annotation (unreviewed entries).

Member: ribonucleoside-diphosphate reductase (EC 1.17.4.1). Genes: nrdZ (FF011L_35110, A0A517MIP4)
  a 2'-deoxyribonucleoside 5'-diphosphate + [thioredoxin]-disulfide + H2O = a ribonucleoside 5'-diphosphate + [thioredoxin]-dithiol [RHEA:23252]
